MapMan bin: Cellular respiration > oxidative phosphorylation > cytochrome c > CCM cytochrome c maturation system (system I) > CcmABC complex > ATP-binding component CcmA
Species: Populus trichocarpa
Database: MapMan bin assignment (PLAZA 5.0)
Identifier: 2.4.4.2.1.1
Parent bin: Cellular respiration > oxidative phosphorylation > cytochrome c > CCM cytochrome c maturation system (system I) > CcmABC complex

Genes assigned to this bin (1):
- LOC7489457 (ABC transporter I family member 1)
